Urate degradation in Fusarium euwallaceae

Class: Purine metabolism. Proteins placed by automatic annotation (unreviewed entries).

Sub-pathway: (S)-allantoin from urate
Step 1 of 3: factor independent urate hydroxylase (EC 1.7.3.3). Genes: BHE90_015531 (A0A430L2W6)
  urate + O2 + H2O = 5-hydroxyisourate + H2O2 [RHEA:21368]
